Organism: Coffea canephora
Source: MapMan bin assignment (PLAZA 5.0)

Genes assigned to this bin (2):
- Cc02_g03890
- Cc02_g36650

MapMan bin: Cell cycle organisation > cytokinesis > phragmoplast microtubule organization > microtubule-associated protein (MAP65-3)
Identifier: 13.4.3.5
Parent bin: Cell cycle organisation > cytokinesis > phragmoplast microtubule organization
